Steroid biosynthesis - Colletes gigas
KEGG pathway cgig00100
Organism: Colletes gigas (Eukaryotes > Animals > Insects > Hymenoptera)
Derived from the reference map by orthology, which does not show that the pathway is active here.
Class: Metabolism > Lipid metabolism

Reactions
  4,4-Dimethyl-5alpha-cholesta-8,14,24-trien-3beta-ol => 14-Demethyllanosterol. 14-Demethyllanosterol + NADP+ <=> 4,4-Dimethyl-5alpha-cholesta-8,14,24-trien-3beta-ol + NADPH + H+ (R05639, EC 1.3.1.70). Catalysed by Delta14-sterol reductase (lamin-B receptor): LBR (122400619).
  Cholesterol <=> Cholesterol ester. Acyl-CoA + Cholesterol <=> CoA + Cholesterol ester (R01461, EC 2.3.1.26). Catalysed by sterol O-acyltransferase: 122397367.
  Cholesterol ester => Cholesterol. Cholesterol ester + H2O <=> Cholesterol + Fatty acid (R01462, EC 3.1.1.13). Catalysed by lysosomal acid lipase/cholesteryl ester hydrolase: 122399724, 122401859, 122404578.
